A KEGG organism pathway
Organism: Vulcanisaeta souniana (Prokaryotes > Archaea > Thermoproteota > Vulcanisaeta)
The steps and any description are KEGG's general ones. This genome's genes are matched to them by orthology.
Only part of this genome's gene assignments is listed here.

## Reactions
- D-Glucuronolactone <=> D-Glucarate. D-Glucuronolactone + NAD+ + 2 H2O <=> D-Glucarate + NADH + H+ (R02957, EC 1.2.1.3). Catalysed by aldehyde dehydrogenase (NAD+): Vsou_08910.
- 2,5-Dioxopentanoate <=> 2-Oxoglutarate. 2,5-Dioxopentanoate + NADP+ + H2O <=> 2-Oxoglutarate + NADPH + H+ (R00264, EC 1.2.1.26, 1.2.1.3). Catalysed by aldehyde dehydrogenase (NAD+): Vsou_08910; 2,5-dioxopentanoate dehydrogenase: ycbD (Vsou_17280).
- 2-Dehydro-3-deoxy-D-xylonate <=> 2,5-Dioxopentanoate. 2-Dehydro-3-deoxy-D-xylonate <=> 2,5-Dioxopentanoate + H2O (R09186, EC 4.2.1.141). Catalysed by 2-dehydro-3-deoxy-D-arabinonate dehydratase: Vsou_17290.

This pathway is Ascorbate and aldarate metabolism - Vulcanisaeta souniana.
KEGG pathway vso00053
Class: Metabolism > Carbohydrate metabolism
